# Enzyme classification > EC_1 oxidoreductases > EC_1.10 oxidoreductase acting on diphenol or related substance as donor

Organism: Sorghum bicolor
Source: MapMan bin assignment (PLAZA 5.0)

Genes assigned to this bin (41):
- LOC110435055 (putative laccase-9)
- LOC8055293 (L-ascorbate oxidase homolog)
- LOC8055593 (L-ascorbate oxidase)
- LOC8056170 (L-ascorbate oxidase)
- LOC8056171 (L-ascorbate oxidase)
- LOC8057571 (L-ascorbate oxidase homolog)
- LOC8058914 (laccase-6)
- LOC8060099 (laccase-7)
- LOC8060100 (laccase-8)
- LOC8064152 (L-ascorbate oxidase homolog)
- LOC8065002 (laccase-21)
- LOC8065186 (monocopper oxidase-like protein SKU5)
- LOC8066864 (monocopper oxidase-like protein SKU5)
- LOC8067587 (laccase-23)
- LOC8067849 (monocopper oxidase-like protein SKU5)
- LOC8070402 (multicopper oxidase LPR1 homolog 2)
- LOC8070403 (multicopper oxidase LPR1 homolog 1)
- LOC8071963 (laccase-21)
- LOC8075219 (putative laccase-9)
- LOC8075702 (laccase-21)
- LOC8075703 (putative laccase-9)
- LOC8076742 (L-ascorbate oxidase)
- LOC8076887 (L-ascorbate oxidase)
- LOC8078185 (multicopper oxidase LPR1 homolog 4)
- LOC8079165 (laccase-19)
- LOC8079489 (L-ascorbate oxidase)
- LOC8080736 (L-ascorbate oxidase homolog)
- LOC8081115 (laccase-3)
- LOC8082108 (laccase-15)
- LOC8082645 (monocopper oxidase-like protein SKU5)
- LOC8083212 (L-ascorbate oxidase homolog)
- LOC8084276 (L-ascorbate oxidase homolog)
- LOC8085073 (laccase-20)
- LOC8085414 (laccase-3)
- LOC8086173 (laccase-25)
- Sobic.002G001300
- Sobic.003G014766
- Sobic.003G231400
- Sobic.004G314200
- Sobic.005G156700
- Sobic.008G006900

Identifier: 50.1.10
Parent bin: Enzyme classification > EC_1 oxidoreductases
